One subsystem of EMBL GEMs Nonlabens ulvanivorans PLR, a genome-scale metabolic model of Nonlabens ulvanivorans PLR: 3 reactions and 2 genes.
The model file names no subsystems; reactions are grouped by the subsystem or pathway that their identifiers have in BiGG, VMH, KEGG or MetaCyc, so a group may be only a fragment of its pathway.

1. Allantoin transport in via proton symport
   Allantoin [extracellular space] + H+ [extracellular space] ⇌ Allantoin [cytosol] + H+ [cytosol]

2. Deoxyadenosine kinase, EC 2.7.1.76
   ATP + Deoxyadenosine → ADP + DAMP + H+  (cytosol)
   Genes: R1T42_RS10005

3. Deoxyguanosine kinase, EC 2.7.1.113, 2.7.1.145, 2.7.1.74
   ATP + Deoxyguanosine → ADP + DGMP + H+  (cytosol)
   Genes: WP_081866594.1

Genes: R1T42_RS10005, WP_081866594.1

Subsystem: Purine metabolism